Fatty acid oxidation in Clostridium citroniae WAL 17108
Subsystem of AGORA2 Clostridium citroniae WAL 17108, a genome-scale metabolic model of Clostridium citroniae WAL 17108, version 2.01. It holds 8 reactions and 7 genes.

- Acetyl-CoA + Butanoyl-CoA <=> 3-Oxohexanoyl-CoA + CoA in the cytosol. acetyl-CoA C-acyltransferase (butanoyl-CoA) (r) (EC 2.3.1.16), encoded by (g.27477.CDS.6190 or g.27477.CDS.1530 or g.27477.CDS.3986 or g.27477.CDS.1309) or (g.27477.CDS.6190 or g.27477.CDS.1309 or g.27477.CDS.1530).
- Acetyl-CoA + Hexanoyl-CoA (n-C6:0CoA) <=> 3-Oxooctanoyl-CoA + CoA in the cytosol. acetyl-CoA C-acyltransferase (hexanoyl-CoA) (r) (EC 2.3.1.16), encoded by g.27477.CDS.6190 or g.27477.CDS.3986 or g.27477.CDS.1530 or g.27477.CDS.1309.
- Acetyl-CoA + Octanoyl-CoA (n-C8:0CoA) <=> 3-Oxodecanoyl-CoA + CoA in the cytosol. acetyl-CoA C-acyltransferase (octanoyl-CoA) (r) (EC 2.3.1.16), encoded by g.27477.CDS.1309 or g.27477.CDS.3986 or g.27477.CDS.1530 or g.27477.CDS.6190.
- Acetyl-CoA + Decanoyl-CoA (n-C10:0CoA) <=> 3-Oxododecanoyl-CoA + CoA in the cytosol. acetyl-CoA C-acyltransferase (decanoyl-CoA) (r) (EC 2.3.1.16), encoded by g.27477.CDS.1309 or g.27477.CDS.1530 or g.27477.CDS.3986 or g.27477.CDS.6190.
- Acetyl-CoA + Dodecanoyl-CoA (n-C12:0CoA) <=> 3-Oxotetradecanoyl-CoA + CoA in the cytosol. acetyl-CoA C-acyltransferase (dodecanoyl-CoA) (r) (EC 2.3.1.16), encoded by g.27477.CDS.6190 or g.27477.CDS.1530 or g.27477.CDS.3986 or g.27477.CDS.1309.
- Acetyl-CoA + Tetradecanoyl-CoA (n-C14:0CoA) <=> 3-oxopalmitoyl-CoA(4-) + CoA in the cytosol. acetyl-CoA C-acyltransferase (tetradecanoyl-CoA) (r) (EC 2.3.1.16), encoded by g.27477.CDS.3986 or g.27477.CDS.1530 or g.27477.CDS.1309 or g.27477.CDS.6190.
- acyl carrier protein + Acetyl-CoA <=> Acetyl-ACP + CoA in the cytosol. Acetyl Coenzyme A Acp Transacylase (EC 2.3.1.38), encoded by g.27477.CDS.5180 and g.27477.CDS.5916.
- acyl carrier protein + Malonyl-CoA <=> CoA + Malonyl-[acyl-carrier protein] in the cytosol. Malonyl Coenzyme A-Acp Transacylase (EC 2.3.1.85), encoded by g.27477.CDS.5453.

Genes: g.27477.CDS.6190, g.27477.CDS.1530, g.27477.CDS.3986, g.27477.CDS.1309, g.27477.CDS.5180, g.27477.CDS.5916, g.27477.CDS.5453